PlantSEED subsystem: Alanine, serine, glycine metabolism

Organism: Solanum tuberosum. PlantSEED functional roles with their genes and reactions; genes were assigned by protein similarity to curated Arabidopsis enzymes.

Glutamate-glyoxylate aminotransferase (EC 2.6.1.4)
  genes: PGSC0003DMP400032448
  2-Oxoglutarate + Glycine <=> L-Glutamate + Glyoxalate
L-alanine:glyoxylate aminotransferase (EC 2.6.1.44)
  genes: PGSC0003DMP400032448, PGSC0003DMP400021041, PGSC0003DMP400022668, PGSC0003DMP400008235
  2-Oxoglutarate + Glycine <=> L-Glutamate + Glyoxalate
  L-Alanine + Glyoxalate <=> Pyruvate + Glycine
Alanine transaminase (EC 2.6.1.2)
  genes: PGSC0003DMP400008716, PGSC0003DMP400032448
  2-Oxoglutarate + L-Alanine <=> Pyruvate + L-Glutamate
Phosphoserine aminotransferase (EC 2.6.1.52)
  genes: PGSC0003DMP400002753
  2-Oxoglutarate + phosphoserine <=> L-Glutamate + 3-Phosphonooxypyruvate
D-3-phosphoglycerate dehydrogenase (EC 1.1.1.95)
  genes: PGSC0003DMP400016146
  NAD + 3-Phosphoglycerate <=> NADH + H+ + 3-Phosphonooxypyruvate
Phosphoserine phosphatase (EC 3.1.3.3)
  genes: PGSC0003DMP400052805
  H2O + phosphoserine => Phosphate + L-Serine
Serine--glyoxylate aminotransferase (EC 2.6.1.45)
  genes: PGSC0003DMP400008235
  Glyoxalate + L-Serine <=> Glycine + Hydroxypyruvate
Low-specificity L-threonine aldolase (EC 4.1.2.48)
  genes: PGSC0003DMP400020359
  L-Threonine <=> Glycine + Acetaldehyde
  L-Allothreonine <=> Glycine + Acetaldehyde
Serine hydroxymethyltransferase (EC 2.1.2.1)
  genes: PGSC0003DMP400053311, PGSC0003DMP400011345, PGSC0003DMP400041180, PGSC0003DMP400008249, PGSC0003DMP400027608, PGSC0003DMP400051181, PGSC0003DMP400003925
  H2O + Glycine + 5-10-Methylenetetrahydrofolate <=> L-Serine + Tetrahydrofolate
Serine racemase (EC 5.1.1.18)
  genes: PGSC0003DMP400025751, PGSC0003DMP400010319, PGSC0003DMP400025752
  L-Serine <=> D-Serine
D-serine dehydratase (EC 4.3.1.18)
  genes: PGSC0003DMP400025751, PGSC0003DMP400010319, PGSC0003DMP400025752
  D-Serine => NH3 + Pyruvate
5,10-methenyltetrahydrofolate to 5-formyltetrahydrofolate hydrolase
  genes: PGSC0003DMP400053311, PGSC0003DMP400011345, PGSC0003DMP400041180, PGSC0003DMP400008249, PGSC0003DMP400027608, PGSC0003DMP400051181, PGSC0003DMP400003925
  H2O + 5-10-Methenyltetrahydrofolate <=> H+ + 5-Formyltetrahydrofolate
Cysteine desulfurase (EC 2.8.1.7), IscS subfamily
  genes: PGSC0003DMP400053345
  2 S-Adenosyl-L-methionine + L-Cysteine + Dethiobiotin => L-Alanine + 2 L-Methionine + BIOT + 2 5'-Deoxyadenosine

Class: Amino acids

MetaCyc pathways covered: L-alanine biosynthesis II; glycine biosynthesis III; D-serine metabolism; L-alanine biosynthesis III; L-serine biosynthesis I